Acetoin degradation in Donghicola tyrosinivorans

Class: Ketone degradation. Proteins placed by automatic annotation (unreviewed entries).

Other members. Genes: CLV74_13127 (A0A2T0W9M7)
